Organism: Fragaria x ananassa
Source: PlantRegMap (part 2 of 5)
Method: promoter scan with the factor's binding motif, no further support

Genes with the motif in their promoter, continued:
FANhyb_icon00009219_a.1.g00001.1, FANhyb_rscf00000893.1.g00001.1, FANhyb_rscf00000563.1.g00004.1, FANhyb_rscf00000082.1.g00018.1, FANhyb_rscf00001378.1.g00001.1, FANhyb_icon00020200_a.1.g00001.1, FANhyb_rscf00000281.1.g00001.1, FANhyb_icon00000171_a.1.g00001.1, FANhyb_rscf00000270.1.g00002.1, FANhyb_rscf00000019.1.g00016.1, FANhyb_icon00010060_a.1.g00001.1, FANhyb_rscf00000018.1.g00025.1, FANhyb_rscf00000964.1.g00002.1, FANhyb_rscf00000396.1.g00008.1, FANhyb_icon00005563_a.1.g00001.1, FANhyb_rscf00002704.1.g00001.1, FANhyb_rscf00000536.1.g00001.1, FANhyb_rscf00000346.1.g00013.1, FANhyb_rscf00000390.1.g00008.1, FANhyb_rscf00000596.1.g00004.1, FANhyb_icon00006979_a.1.g00001.1, FANhyb_icon00000100_a.1.g00001.1, FANhyb_rscf00000062.1.g00024.1, FANhyb_rscf00000030.1.g00006.1, FANhyb_rscf00003143.1.g00001.1,
FANhyb_icon00000496_a.1.g00002.1, FANhyb_rscf00000740.1.g00001.1, FANhyb_rscf00001074.1.g00002.1, FANhyb_rscf00000612.1.g00002.1, FANhyb_rscf00000584.1.g00004.1, FANhyb_icon00005307_a.1.g00001.1, FANhyb_rscf00000337.1.g00006.1, FANhyb_rscf00004711.1.g00001.1, FANhyb_rscf00000934.1.g00004.1, FANhyb_rscf00000524.1.g00004.1, FANhyb_icon00000035_a.1.g00003.1, FANhyb_icon00000568_a.1.g00001.1, FANhyb_rscf00004671.1.g00001.1, FANhyb_icon00000198_a.1.g00002.1, FANhyb_rscf00001590.1.g00005.1, FANhyb_rscf00001144.1.g00003.1, FANhyb_icon00025975_a.1.g00001.1, FANhyb_rscf00000809.1.g00008.1, FANhyb_rscf00003919.1.g00001.1, FANhyb_rscf00000289.1.g00006.1, FANhyb_icon00002456_a.1.g00001.1, FANhyb_rscf00001590.1.g00002.1, FANhyb_rscf00001373.1.g00002.1, FANhyb_rscf00000058.1.g00027.1, FANhyb_rscf00001514.1.g00002.1,
FANhyb_rscf00000020.1.g00026.1, FANhyb_rscf00000832.1.g00002.1, FANhyb_icon00018991_a.1.g00001.1, FANhyb_rscf00000025.1.g00009.1, FANhyb_icon00022403_a.1.g00001.1, FANhyb_rscf00001590.1.g00003.1, FANhyb_rscf00000559.1.g00006.1, FANhyb_rscf00000738.1.g00004.1, FANhyb_icon00002084_a.1.g00001.1, FANhyb_rscf00004705.1.g00001.1, FANhyb_rscf00001385.1.g00001.1, FANhyb_rscf00001628.1.g00002.1, FANhyb_rscf00000217.1.g00004.1, FANhyb_icon00000995_a.1.g00001.1, FANhyb_rscf00001046.1.g00001.1, FANhyb_rscf00006404.1.g00001.1, FANhyb_rscf00004296.1.g00002.1, FANhyb_rscf00000232.1.g00006.1, FANhyb_rscf00000016.1.g00026.1, FANhyb_icon00000082_a.1.g00001.1, FANhyb_icon00011458_a.1.g00001.1, FANhyb_icon00014937_a.1.g00001.1, FANhyb_rscf00001963.1.g00002.1, FANhyb_rscf00001220.1.g00001.1, FANhyb_rscf00000908.1.g00003.1,
FANhyb_rscf00000229.1.g00012.1, FANhyb_icon00004833_a.1.g00001.1, FANhyb_rscf00000247.1.g00011.1, FANhyb_rscf00001358.1.g00003.1, FANhyb_rscf00001013.1.g00001.1, FANhyb_icon00006541_a.1.g00001.1, FANhyb_rscf00000399.1.g00001.1, FANhyb_rscf00000194.1.g00016.1, FANhyb_rscf00000036.1.g00024.1, FANhyb_icon00001411_a.1.g00001.1, FANhyb_rscf00001541.1.g00002.1, FANhyb_rscf00000239.1.g00003.1, FANhyb_rscf00000505.1.g00002.1, FANhyb_rscf00002579.1.g00002.1, FANhyb_rscf00000041.1.g00029.1, FANhyb_rscf00001736.1.g00004.1, FANhyb_rscf00005248.1.g00001.1, FANhyb_icon00012343_a.1.g00001.1, FANhyb_rscf00000549.1.g00014.1, FANhyb_rscf00000182.1.g00011.1, FANhyb_rscf00001120.1.g00003.1, FANhyb_icon00013185_a.1.g00001.1, FANhyb_rscf00002639.1.g00001.1, FANhyb_rscf00000644.1.g00004.1, FANhyb_icon00004043_a.1.g00001.1,
FANhyb_icon00008518_a.1.g00001.1, FANhyb_icon00016030_a.1.g00001.1, FANhyb_rscf00002021.1.g00001.1, FANhyb_rscf00001904.1.g00002.1, FANhyb_rscf00001751.1.g00004.1, FANhyb_rscf00000146.1.g00003.1, FANhyb_rscf00000057.1.g00005.1, FANhyb_rscf00000002.1.g00014.1, FANhyb_rscf00000085.1.g00011.1, FANhyb_rscf00000928.1.g00001.1, FANhyb_rscf00000008.1.g00043.1, FANhyb_rscf00000421.1.g00004.1, FANhyb_rscf00003282.1.g00001.1, FANhyb_icon00011803_a.1.g00001.1, FANhyb_icon00010493_a.1.g00001.1, FANhyb_rscf00001570.1.g00001.1, FANhyb_rscf00000273.1.g00009.1, FANhyb_icon00015153_a.1.g00001.1, FANhyb_rscf00000070.1.g00020.1, FANhyb_rscf00000056.1.g00001.1, FANhyb_rscf00001589.1.g00002.1, FANhyb_rscf00000117.1.g00011.1, FANhyb_icon00023003_a.1.g00001.1, FANhyb_icon00047454_a.1.g00001.1, FANhyb_rscf00004056.1.g00002.1,
FANhyb_icon00037337_a.1.g00001.1, FANhyb_icon00001384_a.1.g00001.1, FANhyb_rscf00001482.1.g00004.1, FANhyb_rscf00002662.1.g00002.1, FANhyb_rscf00000283.1.g00005.1, FANhyb_icon00006197_a.1.g00001.1, FANhyb_rscf00002070.1.g00001.1, FANhyb_rscf00000038.1.g00021.1, FANhyb_rscf00002228.1.g00001.1, FANhyb_icon00015343_a.1.g00001.1, FANhyb_rscf00001307.1.g00003.1, FANhyb_icon00009806_a.1.g00001.1, FANhyb_icon00001856_a.1.g00001.1, FANhyb_rscf00000176.1.g00008.1, FANhyb_rscf00000864.1.g00005.1, FANhyb_rscf00000123.1.g00011.1, FANhyb_rscf00000187.1.g00017.1, FANhyb_rscf00000721.1.g00004.1, FANhyb_icon00007372_a.1.g00001.1, FANhyb_rscf00000405.1.g00005.1, FANhyb_rscf00001314.1.g00004.1, FANhyb_rscf00000006.1.g00028.1, FANhyb_rscf00001686.1.g00001.1, FANhyb_rscf00000018.1.g00016.1, FANhyb_rscf00000351.1.g00008.1,
FANhyb_rscf00000708.1.g00001.1, FANhyb_rscf00004836.1.g00001.1, FANhyb_icon00009477_a.1.g00001.1, FANhyb_rscf00000526.1.g00008.1, FANhyb_icon00008308_a.1.g00001.1, FANhyb_rscf00000247.1.g00012.1, FANhyb_rscf00000467.1.g00008.1, FANhyb_rscf00002999.1.g00001.1, FANhyb_rscf00000804.1.g00005.1, FANhyb_rscf00000687.1.g00005.1, FANhyb_rscf00000002.1.g00048.1, FANhyb_rscf00000180.1.g00006.1, FANhyb_icon19028709_s.1.g00001.1, FANhyb_rscf00000330.1.g00008.1, FANhyb_rscf00000311.1.g00002.1, FANhyb_icon19278659_o.1.g00001.1, FANhyb_icon00002707_a.1.g00001.1, FANhyb_icon00000457_a.1.g00001.1, FANhyb_icon00007973_a.1.g00001.1, FANhyb_rscf00004845.1.g00002.1, FANhyb_icon19854715_s.1.g00001.1, FANhyb_icon00018916_a.1.g00001.1, FANhyb_rscf00000357.1.g00002.1, FANhyb_rscf00002655.1.g00001.1, FANhyb_rscf00000154.1.g00013.1,
FANhyb_rscf00000046.1.g00018.1, FANhyb_rscf00000286.1.g00003.1, FANhyb_rscf00001169.1.g00004.1, FANhyb_rscf00000887.1.g00003.1, FANhyb_rscf00000056.1.g00003.1, FANhyb_rscf00001231.1.g00007.1, FANhyb_rscf00003782.1.g00001.1, FANhyb_rscf00000491.1.g00006.1, FANhyb_rscf00000026.1.g00025.1, FANhyb_rscf00000016.1.g00025.1, FANhyb_icon00013110_a.1.g00001.1, FANhyb_icon00016329_a.1.g00001.1, FANhyb_rscf00000146.1.g00013.1, FANhyb_rscf00000022.1.g00023.1, FANhyb_rscf00000002.1.g00049.1, FANhyb_icon00010435_a.1.g00001.1, FANhyb_rscf00000148.1.g00004.1, FANhyb_rscf00001948.1.g00003.1, FANhyb_rscf00000417.1.g00001.1, FANhyb_icon00002720_a.1.g00001.1, FANhyb_rscf00000115.1.g00003.1, FANhyb_icon00000500_a.1.g00001.1, FANhyb_rscf00000244.1.g00010.1, FANhyb_icon00000390_a.1.g00001.1, FANhyb_icon00026189_a.1.g00001.1,
FANhyb_rscf00001335.1.g00003.1, FANhyb_rscf00007250.1.g00001.1, FANhyb_rscf00002118.1.g00001.1, FANhyb_rscf00005490.1.g00002.1, FANhyb_icon00029997_a.1.g00001.1, FANhyb_rscf00000004.1.g00023.1, FANhyb_rscf00000792.1.g00006.1, FANhyb_rscf00000043.1.g00011.1, FANhyb_icon00003454_a.1.g00001.1, FANhyb_rscf00003496.1.g00001.1, FANhyb_rscf00000521.1.g00003.1, FANhyb_rscf00000969.1.g00001.1, FANhyb_rscf00000543.1.g00009.1, FANhyb_rscf00000108.1.g00007.1, FANhyb_rscf00000492.1.g00003.1, FANhyb_rscf00000121.1.g00008.1, FANhyb_rscf00000717.1.g00002.1, FANhyb_rscf00006839.1.g00001.1, FANhyb_rscf00000017.1.g00030.1, FANhyb_rscf00004612.1.g00001.1, FANhyb_rscf00000126.1.g00012.1, FANhyb_rscf00000013.1.g00013.1, FANhyb_rscf00001587.1.g00002.1, FANhyb_rscf00001950.1.g00001.1, FANhyb_rscf00000048.1.g00014.1,
FANhyb_rscf00000549.1.g00013.1, FANhyb_rscf00000218.1.g00004.1, FANhyb_rscf00000651.1.g00004.1, FANhyb_icon00030525_a.1.g00001.1, FANhyb_icon00012364_a.1.g00001.1, FANhyb_rscf00000022.1.g00026.1, FANhyb_rscf00000124.1.g00016.1, FANhyb_rscf00000921.1.g00001.1, FANhyb_rscf00005761.1.g00002.1, FANhyb_rscf00003193.1.g00001.1, FANhyb_icon00018237_a.1.g00001.1, FANhyb_icon00020341_a.1.g00002.1, FANhyb_rscf00003040.1.g00001.1, FANhyb_rscf00000139.1.g00015.1, FANhyb_rscf00000016.1.g00009.1, FANhyb_icon00024157_a.1.g00001.1, FANhyb_rscf00000039.1.g00003.1, FANhyb_rscf00000115.1.g00002.1, FANhyb_icon00008589_a.1.g00001.1, FANhyb_rscf00000933.1.g00002.1, FANhyb_rscf00001757.1.g00001.1, FANhyb_rscf00001189.1.g00002.1, FANhyb_rscf00001685.1.g00001.1, FANhyb_rscf00003775.1.g00001.1, FANhyb_icon00004423_a.1.g00001.1,
FANhyb_rscf00000753.1.g00003.1, FANhyb_icon00006066_a.1.g00001.1, FANhyb_icon00003813_a.1.g00001.1, FANhyb_icon00000192_a.1.g00001.1, FANhyb_rscf00004960.1.g00001.1, FANhyb_icon00008603_a.1.g00001.1, FANhyb_rscf00002343.1.g00002.1, FANhyb_rscf00000453.1.g00008.1, FANhyb_rscf00000274.1.g00014.1, FANhyb_rscf00000142.1.g00010.1, FANhyb_icon00005292_a.1.g00001.1, FANhyb_rscf00000003.1.g00028.1, FANhyb_rscf00000745.1.g00004.1, FANhyb_icon00032772_a.1.g00001.1, FANhyb_icon19212955_s.1.g00001.1, FANhyb_rscf00000924.1.g00005.1, FANhyb_rscf00000075.1.g00006.1, FANhyb_rscf00005782.1.g00001.1, FANhyb_rscf00002156.1.g00001.1, FANhyb_rscf00000554.1.g00008.1, FANhyb_rscf00000048.1.g00004.1, FANhyb_rscf00002661.1.g00002.1, FANhyb_rscf00000027.1.g00020.1, FANhyb_rscf00000303.1.g00011.1, FANhyb_rscf00004237.1.g00001.1,
FANhyb_icon00000086_a.1.g00001.1, FANhyb_icon00012464_a.1.g00001.1, FANhyb_rscf00000193.1.g00004.1, FANhyb_rscf00000068.1.g00010.1, FANhyb_rscf00000094.1.g00002.1, FANhyb_icon00004624_a.1.g00001.1, FANhyb_rscf00002198.1.g00002.1, FANhyb_rscf00000571.1.g00007.1, FANhyb_rscf00001614.1.g00001.1, FANhyb_rscf00000165.1.g00008.1, FANhyb_rscf00000215.1.g00019.1, FANhyb_rscf00000774.1.g00007.1, FANhyb_rscf00000844.1.g00003.1, FANhyb_icon00018016_a.1.g00001.1, FANhyb_icon00003211_a.1.g00001.1, FANhyb_icon00014399_a.1.g00001.1, FANhyb_icon00002276_a.1.g00001.1, FANhyb_rscf00006015.1.g00001.1, FANhyb_rscf00001142.1.g00005.1, FANhyb_rscf00000052.1.g00003.1, FANhyb_rscf00000559.1.g00003.1, FANhyb_rscf00000784.1.g00008.1, FANhyb_icon00000211_a.1.g00001.1, FANhyb_rscf00001422.1.g00002.1, FANhyb_iscf00008918_o.1.g00001.1,
FANhyb_rscf00000152.1.g00006.1, FANhyb_rscf00005826.1.g00001.1, FANhyb_icon00018669_a.1.g00001.1, FANhyb_rscf00000161.1.g00006.1, FANhyb_icon00000424_a.1.g00001.1, FANhyb_rscf00000303.1.g00014.1, FANhyb_icon00009831_a.1.g00001.1, FANhyb_rscf00000350.1.g00005.1, FANhyb_icon00000836_a.1.g00001.1, FANhyb_rscf00000101.1.g00004.1, FANhyb_rscf00001089.1.g00003.1, FANhyb_rscf00000738.1.g00005.1, FANhyb_icon00004028_a.1.g00001.1, FANhyb_rscf00000922.1.g00001.1, FANhyb_rscf00000182.1.g00007.1, FANhyb_rscf00000420.1.g00006.1, FANhyb_rscf00002566.1.g00001.1, FANhyb_rscf00000006.1.g00017.1, FANhyb_rscf00000372.1.g00003.1, FANhyb_rscf00000499.1.g00003.1, FANhyb_rscf00000741.1.g00004.1, FANhyb_icon00008171_a.1.g00001.1, FANhyb_icon00000307_a.1.g00001.1, FANhyb_rscf00000279.1.g00011.1, FANhyb_rscf00000774.1.g00003.1,
FANhyb_rscf00005358.1.g00001.1, FANhyb_icon00004754_a.1.g00001.1, FANhyb_icon00017332_a.1.g00001.1, FANhyb_rscf00000236.1.g00010.1, FANhyb_rscf00000509.1.g00014.1, FANhyb_rscf00001376.1.g00001.1, FANhyb_rscf00001161.1.g00003.1, FANhyb_rscf00000019.1.g00019.1, FANhyb_rscf00006336.1.g00001.1, FANhyb_rscf00004234.1.g00001.1, FANhyb_rscf00002342.1.g00002.1, FANhyb_rscf00003623.1.g00001.1, FANhyb_icon00013555_a.1.g00001.1, FANhyb_rscf00001358.1.g00001.1, FANhyb_icon00016931_a.1.g00001.1, FANhyb_icon00033436_a.1.g00001.1, FANhyb_icon00000162_a.1.g00001.1, FANhyb_rscf00000413.1.g00004.1, FANhyb_icon00029712_a.1.g00001.1, FANhyb_rscf00006123.1.g00001.1, FANhyb_rscf00004767.1.g00001.1, FANhyb_rscf00000794.1.g00006.1, FANhyb_icon00015705_a.1.g00001.1, FANhyb_rscf00000241.1.g00015.1, FANhyb_rscf00000616.1.g00003.1,
FANhyb_icon00026419_a.1.g00001.1, FANhyb_iscf00356584_s.1.g00001.1, FANhyb_rscf00000361.1.g00007.1, FANhyb_rscf00000522.1.g00011.1, FANhyb_rscf00000102.1.g00016.1, FANhyb_icon00001842_a.1.g00001.1, FANhyb_rscf00000011.1.g00032.1, FANhyb_rscf00001835.1.g00001.1, FANhyb_icon00009551_a.1.g00001.1, FANhyb_rscf00005418.1.g00001.1, FANhyb_rscf00000210.1.g00009.1, FANhyb_rscf00000270.1.g00014.1, FANhyb_icon00004193_a.1.g00001.1, FANhyb_icon00006475_a.1.g00001.1, FANhyb_rscf00000690.1.g00002.1, FANhyb_rscf00002883.1.g00001.1, FANhyb_rscf00000134.1.g00005.1, FANhyb_rscf00000005.1.g00059.1, FANhyb_rscf00000980.1.g00003.1, FANhyb_icon00003585_a.1.g00001.1, FANhyb_rscf00000051.1.g00003.1, FANhyb_icon00017164_a.1.g00001.1, FANhyb_rscf00000695.1.g00003.1, FANhyb_rscf00000911.1.g00001.1, FANhyb_icon00011082_a.1.g00001.1,
FANhyb_rscf00000036.1.g00017.1, FANhyb_rscf00001015.1.g00002.1, FANhyb_rscf00001285.1.g00002.1, FANhyb_rscf00000415.1.g00006.1, FANhyb_rscf00001482.1.g00003.1, FANhyb_rscf00000080.1.g00008.1, FANhyb_rscf00000310.1.g00016.1, FANhyb_rscf00001849.1.g00001.1, FANhyb_rscf00000314.1.g00011.1, FANhyb_icon00003157_a.1.g00001.1, FANhyb_rscf00001317.1.g00002.1, FANhyb_rscf00000070.1.g00017.1, FANhyb_rscf00001936.1.g00003.1, FANhyb_rscf00006818.1.g00001.1, FANhyb_rscf00000700.1.g00001.1, FANhyb_rscf00000142.1.g00008.1, FANhyb_rscf00000791.1.g00002.1, FANhyb_rscf00000088.1.g00006.1, FANhyb_rscf00004464.1.g00002.1, FANhyb_rscf00000152.1.g00005.1, FANhyb_rscf00001816.1.g00001.1, FANhyb_rscf00000326.1.g00001.1, FANhyb_icon20618964_s.1.g00001.1, FANhyb_rscf00004559.1.g00001.1, FANhyb_rscf00003544.1.g00001.1,
FANhyb_rscf00007205.1.g00002.1, FANhyb_rscf00005044.1.g00002.1, FANhyb_rscf00002894.1.g00003.1, FANhyb_rscf00004427.1.g00002.1, FANhyb_rscf00000943.1.g00002.1, FANhyb_icon00044463_a.1.g00001.1, FANhyb_rscf00000072.1.g00024.1, FANhyb_rscf00000219.1.g00016.1, FANhyb_rscf00002981.1.g00002.1, FANhyb_rscf00001716.1.g00002.1, FANhyb_rscf00000250.1.g00005.1, FANhyb_icon00039429_a.1.g00001.1, FANhyb_icon00064717_a.1.g00001.1, FANhyb_rscf00000615.1.g00002.1, FANhyb_rscf00005486.1.g00001.1, FANhyb_rscf00001238.1.g00002.1, FANhyb_rscf00000058.1.g00011.1, FANhyb_rscf00004865.1.g00001.1, FANhyb_rscf00000605.1.g00005.1, FANhyb_rscf00000065.1.g00011.1, FANhyb_rscf00001107.1.g00002.1, FANhyb_rscf00001354.1.g00001.1, FANhyb_rscf00000261.1.g00004.1, FANhyb_rscf00001050.1.g00002.1, FANhyb_rscf00002274.1.g00001.1,
FANhyb_rscf00000024.1.g00001.1, FANhyb_icon00024056_a.1.g00001.1, FANhyb_icon19163271_o.1.g00001.1, FANhyb_rscf00000126.1.g00009.1, FANhyb_rscf00000409.1.g00001.1, FANhyb_rscf00000002.1.g00034.1, FANhyb_rscf00000701.1.g00002.1, FANhyb_icon00000478_a.1.g00001.1, FANhyb_rscf00003716.1.g00001.1, FANhyb_rscf00000149.1.g00005.1, FANhyb_rscf00000236.1.g00008.1, FANhyb_rscf00000964.1.g00001.1, FANhyb_icon00002643_a.1.g00001.1, FANhyb_rscf00000086.1.g00007.1, FANhyb_rscf00005770.1.g00001.1, FANhyb_icon00003420_a.1.g00001.1, FANhyb_rscf00001998.1.g00001.1, FANhyb_rscf00001249.1.g00003.1, FANhyb_rscf00000578.1.g00004.1, FANhyb_rscf00000007.1.g00013.1, FANhyb_rscf00002631.1.g00001.1, FANhyb_rscf00000590.1.g00004.1, FANhyb_rscf00000308.1.g00012.1, FANhyb_rscf00000592.1.g00006.1, FANhyb_rscf00000169.1.g00002.1,
FANhyb_rscf00001056.1.g00002.1, FANhyb_rscf00000067.1.g00016.1, FANhyb_rscf00001014.1.g00001.1, FANhyb_rscf00003672.1.g00003.1, FANhyb_icon00051498_a.1.g00001.1, FANhyb_rscf00000579.1.g00006.1, FANhyb_rscf00002356.1.g00002.1, FANhyb_icon00002877_a.1.g00001.1, FANhyb_rscf00000151.1.g00002.1, FANhyb_rscf00005813.1.g00001.1, FANhyb_rscf00000034.1.g00011.1, FANhyb_icon00013952_a.1.g00001.1, FANhyb_icon00046533_a.1.g00001.1, FANhyb_rscf00000693.1.g00001.1, FANhyb_rscf00000213.1.g00009.1, FANhyb_rscf00000947.1.g00004.1, FANhyb_icon00000037_a.1.g00001.1, FANhyb_icon00005249_a.1.g00001.1, FANhyb_rscf00001651.1.g00001.1, FANhyb_rscf00001088.1.g00001.1, FANhyb_rscf00003067.1.g00002.1, FANhyb_rscf00000289.1.g00005.1, FANhyb_rscf00007019.1.g00001.1, FANhyb_icon00006964_a.1.g00001.1, FANhyb_rscf00000557.1.g00005.1,
FANhyb_rscf00003720.1.g00001.1, FANhyb_rscf00001088.1.g00003.1, FANhyb_rscf00001801.1.g00001.1, FANhyb_rscf00002474.1.g00002.1, FANhyb_rscf00000384.1.g00007.1, FANhyb_rscf00000002.1.g00044.1, FANhyb_rscf00000938.1.g00003.1, FANhyb_rscf00000533.1.g00002.1, FANhyb_rscf00003922.1.g00001.1, FANhyb_icon00000255_a.1.g00001.1, FANhyb_rscf00001129.1.g00002.1, FANhyb_rscf00000002.1.g00026.1, FANhyb_rscf00001037.1.g00004.1, FANhyb_rscf00001433.1.g00001.1, FANhyb_icon00014554_a.1.g00001.1, FANhyb_rscf00000383.1.g00011.1, FANhyb_rscf00000672.1.g00003.1, FANhyb_rscf00001126.1.g00004.1, FANhyb_rscf00000364.1.g00003.1, FANhyb_icon00009896_a.1.g00001.1, FANhyb_rscf00002806.1.g00001.1, FANhyb_rscf00001521.1.g00002.1, FANhyb_rscf00000338.1.g00008.1, FANhyb_rscf00000034.1.g00025.1, FANhyb_rscf00000864.1.g00004.1,
FANhyb_rscf00000461.1.g00003.1, FANhyb_rscf00003600.1.g00001.1, FANhyb_rscf00000300.1.g00004.1, FANhyb_icon00021710_a.1.g00001.1, FANhyb_rscf00000129.1.g00006.1, FANhyb_rscf00000164.1.g00012.1, FANhyb_icon00019900_a.1.g00001.1, FANhyb_rscf00000170.1.g00007.1, FANhyb_rscf00006852.1.g00001.1, FANhyb_rscf00000170.1.g00004.1, FANhyb_icon00000861_a.1.g00001.1, FANhyb_rscf00000056.1.g00008.1, FANhyb_rscf00000745.1.g00006.1, FANhyb_icon19515675_s.1.g00001.1, FANhyb_rscf00006803.1.g00002.1, FANhyb_rscf00000321.1.g00007.1, FANhyb_rscf00000786.1.g00001.1, FANhyb_rscf00001850.1.g00003.1, FANhyb_rscf00000126.1.g00006.1, FANhyb_icon00001585_a.1.g00001.1, FANhyb_icon00001359_a.1.g00001.1, FANhyb_rscf00001093.1.g00002.1, FANhyb_rscf00000606.1.g00003.1, FANhyb_rscf00000295.1.g00002.1, FANhyb_icon00024649_a.1.g00001.1,
FANhyb_icon00007204_a.1.g00002.1, FANhyb_rscf00006619.1.g00001.1, FANhyb_icon00013514_a.1.g00001.1, FANhyb_rscf00000428.1.g00003.1, FANhyb_icon00001181_a.1.g00001.1, FANhyb_rscf00002886.1.g00001.1, FANhyb_rscf00000094.1.g00003.1, FANhyb_icon00007686_a.1.g00001.1, FANhyb_rscf00001782.1.g00001.1, FANhyb_rscf00000874.1.g00003.1, FANhyb_rscf00000927.1.g00006.1, FANhyb_rscf00007107.1.g00001.1, FANhyb_rscf00000554.1.g00011.1, FANhyb_rscf00003938.1.g00001.1, FANhyb_rscf00003033.1.g00001.1, FANhyb_icon00017002_a.1.g00001.1, FANhyb_rscf00000484.1.g00001.1, FANhyb_icon00014725_a.1.g00001.1, FANhyb_icon00015997_a.1.g00001.1, FANhyb_rscf00000945.1.g00002.1, FANhyb_icon00008256_a.1.g00001.1, FANhyb_rscf00000771.1.g00003.1, FANhyb_icon00008268_a.1.g00001.1, FANhyb_rscf00000016.1.g00008.1, FANhyb_icon00009538_a.1.g00001.1,
FANhyb_icon00022454_a.1.g00001.1, FANhyb_rscf00000133.1.g00009.1, FANhyb_rscf00003035.1.g00002.1, FANhyb_rscf00000663.1.g00006.1, FANhyb_rscf00002626.1.g00001.1, FANhyb_rscf00000403.1.g00002.1, FANhyb_icon00009082_a.1.g00001.1, FANhyb_rscf00002691.1.g00001.1, FANhyb_icon00008670_a.1.g00001.1, FANhyb_rscf00001834.1.g00002.1, FANhyb_rscf00000254.1.g00003.1, FANhyb_rscf00000107.1.g00014.1, FANhyb_rscf00000427.1.g00006.1, FANhyb_rscf00000321.1.g00003.1, FANhyb_icon00008747_a.1.g00001.1, FANhyb_icon00004364_a.1.g00001.1, FANhyb_icon00006546_a.1.g00001.1, FANhyb_rscf00002760.1.g00002.1, FANhyb_rscf00000014.1.g00001.1, FANhyb_rscf00000171.1.g00011.1, FANhyb_rscf00000611.1.g00007.1, FANhyb_rscf00001301.1.g00001.1, FANhyb_rscf00000909.1.g00007.1, FANhyb_rscf00006344.1.g00001.1, FANhyb_rscf00001567.1.g00001.1,
FANhyb_icon00045357_a.1.g00001.1, FANhyb_rscf00005486.1.g00002.1, FANhyb_rscf00000440.1.g00002.1, FANhyb_rscf00000001.1.g00055.1, FANhyb_rscf00001030.1.g00002.1, FANhyb_rscf00002491.1.g00001.1, FANhyb_rscf00000034.1.g00026.1, FANhyb_rscf00000565.1.g00003.1, FANhyb_icon00013168_a.1.g00001.1, FANhyb_rscf00001752.1.g00001.1, FANhyb_icon20253603_s.1.g00001.1, FANhyb_rscf00000186.1.g00004.1, FANhyb_icon00000199_a.1.g00001.1, FANhyb_rscf00000347.1.g00003.1, FANhyb_icon00000360_a.1.g00001.1, FANhyb_rscf00005894.1.g00001.1, FANhyb_rscf00000421.1.g00006.1, FANhyb_icon20011511_s.1.g00001.1, FANhyb_icon00018474_a.1.g00001.1, FANhyb_rscf00001255.1.g00001.1, FANhyb_rscf00000054.1.g00013.1, FANhyb_rscf00000065.1.g00005.1, FANhyb_icon00005052_a.1.g00001.1, FANhyb_rscf00000277.1.g00006.1, FANhyb_rscf00000323.1.g00005.1,
FANhyb_rscf00000002.1.g00002.1, FANhyb_icon00006326_a.1.g00001.1, FANhyb_rscf00000319.1.g00012.1, FANhyb_icon00003192_a.1.g00001.1, FANhyb_rscf00000340.1.g00005.1, FANhyb_rscf00001751.1.g00002.1, FANhyb_rscf00001096.1.g00007.1, FANhyb_rscf00000016.1.g00015.1, FANhyb_icon00010481_a.1.g00001.1, FANhyb_rscf00000230.1.g00013.1, FANhyb_rscf00001337.1.g00002.1, FANhyb_rscf00000841.1.g00005.1, FANhyb_rscf00000888.1.g00004.1, FANhyb_rscf00006466.1.g00001.1, FANhyb_rscf00001129.1.g00003.1, FANhyb_rscf00000337.1.g00004.1, FANhyb_icon00024792_a.1.g00001.1, FANhyb_rscf00000145.1.g00013.1, FANhyb_rscf00000853.1.g00003.1, FANhyb_rscf00000631.1.g00004.1, FANhyb_icon20672848_s.1.g00001.1, FANhyb_rscf00000589.1.g00005.1, FANhyb_rscf00000402.1.g00004.1, FANhyb_rscf00003424.1.g00002.1, FANhyb_rscf00000324.1.g00007.1,
FANhyb_icon00042163_a.1.g00001.1, FANhyb_rscf00004992.1.g00001.1, FANhyb_icon00001469_a.1.g00001.1, FANhyb_rscf00001627.1.g00001.1, FANhyb_rscf00003002.1.g00003.1, FANhyb_rscf00000414.1.g00008.1, FANhyb_rscf00002123.1.g00002.1, FANhyb_rscf00000120.1.g00011.1, FANhyb_rscf00000539.1.g00011.1, FANhyb_rscf00000044.1.g00012.1, FANhyb_rscf00000442.1.g00009.1, FANhyb_rscf00003827.1.g00001.1, FANhyb_rscf00000772.1.g00006.1, FANhyb_rscf00001765.1.g00001.1, FANhyb_rscf00000427.1.g00002.1, FANhyb_rscf00001735.1.g00001.1, FANhyb_rscf00001351.1.g00001.1, FANhyb_rscf00002144.1.g00003.1, FANhyb_rscf00000473.1.g00007.1, FANhyb_icon00009684_a.1.g00001.1, FANhyb_rscf00001547.1.g00001.1, FANhyb_rscf00000617.1.g00007.1, FANhyb_rscf00000019.1.g00002.1, FANhyb_rscf00000373.1.g00004.1, FANhyb_rscf00000159.1.g00013.1,
FANhyb_rscf00000551.1.g00004.1, FANhyb_rscf00005388.1.g00001.1, FANhyb_rscf00000742.1.g00002.1, FANhyb_rscf00000010.1.g00017.1, FANhyb_icon00001913_a.1.g00001.1, FANhyb_rscf00000459.1.g00002.1, FANhyb_rscf00000122.1.g00003.1, FANhyb_icon19832205_s.1.g00001.1, FANhyb_rscf00000013.1.g00003.1, FANhyb_rscf00000005.1.g00034.1, FANhyb_rscf00000228.1.g00011.1, FANhyb_rscf00003639.1.g00001.1, FANhyb_icon00005830_a.1.g00001.1, FANhyb_icon00012551_a.1.g00001.1, FANhyb_rscf00003965.1.g00001.1, FANhyb_rscf00004331.1.g00001.1, FANhyb_icon00001574_a.1.g00001.1, FANhyb_rscf00000230.1.g00011.1, FANhyb_rscf00000108.1.g00011.1, FANhyb_rscf00000565.1.g00006.1, FANhyb_icon00009243_a.1.g00001.1, FANhyb_icon00001236_a.1.g00001.1, FANhyb_rscf00000883.1.g00002.1, FANhyb_rscf00000550.1.g00003.1, FANhyb_icon20075249_s.1.g00001.1,
FANhyb_icon00003118_a.1.g00001.1, FANhyb_icon00002018_a.1.g00001.1, FANhyb_rscf00001279.1.g00002.1, FANhyb_rscf00000094.1.g00019.1, FANhyb_rscf00004898.1.g00001.1, FANhyb_rscf00000329.1.g00017.1, FANhyb_rscf00000234.1.g00012.1, FANhyb_rscf00000070.1.g00009.1, FANhyb_rscf00000672.1.g00002.1, FANhyb_rscf00000119.1.g00017.1, FANhyb_rscf00006734.1.g00001.1, FANhyb_icon00004242_a.1.g00001.1, FANhyb_rscf00000159.1.g00006.1, FANhyb_rscf00000263.1.g00002.1, FANhyb_rscf00001153.1.g00003.1, FANhyb_rscf00007270.1.g00001.1, FANhyb_rscf00000224.1.g00002.1, FANhyb_rscf00002157.1.g00002.1, FANhyb_rscf00000378.1.g00004.1, FANhyb_rscf00000088.1.g00002.1, FANhyb_rscf00004864.1.g00001.1, FANhyb_rscf00000101.1.g00015.1, FANhyb_rscf00000157.1.g00010.1, FANhyb_rscf00007104.1.g00001.1, FANhyb_icon00008797_a.1.g00001.1,
FANhyb_rscf00000192.1.g00007.1, FANhyb_rscf00000037.1.g00023.1, FANhyb_rscf00000064.1.g00024.1, FANhyb_rscf00000116.1.g00001.1, FANhyb_rscf00003763.1.g00001.1, FANhyb_rscf00005646.1.g00001.1, FANhyb_rscf00002742.1.g00001.1, FANhyb_icon00015912_a.1.g00001.1, FANhyb_rscf00000798.1.g00005.1, FANhyb_rscf00000036.1.g00018.1, FANhyb_icon00018694_a.1.g00001.1, FANhyb_rscf00000418.1.g00002.1, FANhyb_rscf00000185.1.g00010.1, FANhyb_rscf00000964.1.g00004.1, FANhyb_rscf00003216.1.g00001.1, FANhyb_rscf00000637.1.g00003.1, FANhyb_rscf00000160.1.g00016.1, FANhyb_icon19947811_s.1.g00001.1, FANhyb_icon00039298_a.1.g00001.1, FANhyb_icon00003593_a.1.g00001.1, FANhyb_icon00010077_a.1.g00001.1, FANhyb_rscf00000077.1.g00014.1, FANhyb_rscf00001239.1.g00004.1, FANhyb_rscf00000026.1.g00020.1, FANhyb_rscf00000243.1.g00003.1,
FANhyb_rscf00003970.1.g00001.1, FANhyb_icon20053459_s.1.g00001.1, FANhyb_rscf00001230.1.g00003.1, FANhyb_rscf00000773.1.g00006.1, FANhyb_icon00000733_a.1.g00001.1, FANhyb_icon00039659_a.1.g00001.1, FANhyb_rscf00000087.1.g00007.1, FANhyb_rscf00007098.1.g00001.1, FANhyb_rscf00000967.1.g00005.1, FANhyb_rscf00000200.1.g00005.1, FANhyb_rscf00000660.1.g00001.1, FANhyb_rscf00000050.1.g00007.1, FANhyb_rscf00000440.1.g00005.1, FANhyb_rscf00001279.1.g00003.1, FANhyb_iscf00307155_s.1.g00001.1, FANhyb_rscf00000106.1.g00016.1, FANhyb_icon00018482_a.1.g00001.1, FANhyb_rscf00002751.1.g00002.1, FANhyb_icon00009670_a.1.g00001.1, FANhyb_icon00032689_a.1.g00001.1, FANhyb_rscf00002400.1.g00001.1, FANhyb_icon00001392_a.1.g00001.1, FANhyb_rscf00000009.1.g00020.1, FANhyb_icon00000092_a.1.g00001.1, FANhyb_icon00002411_a.1.g00001.1,
FANhyb_rscf00000365.1.g00008.1, FANhyb_rscf00000565.1.g00009.1, FANhyb_icon00001785_a.1.g00001.1, FANhyb_rscf00000009.1.g00005.1, FANhyb_rscf00000451.1.g00011.1, FANhyb_icon00014791_a.1.g00001.1, FANhyb_rscf00000011.1.g00030.1, FANhyb_rscf00000083.1.g00011.1, FANhyb_rscf00000114.1.g00009.1, FANhyb_rscf00000284.1.g00005.1, FANhyb_rscf00000015.1.g00007.1, FANhyb_rscf00000029.1.g00017.1, FANhyb_icon00002777_a.1.g00001.1, FANhyb_rscf00002147.1.g00002.1, FANhyb_icon00045648_a.1.g00001.1, FANhyb_rscf00002912.1.g00001.1, FANhyb_icon00003165_a.1.g00001.1, FANhyb_icon00000435_a.1.g00001.1, FANhyb_rscf00000016.1.g00011.1, FANhyb_rscf00000523.1.g00002.1, FANhyb_icon00008178_a.1.g00001.1, FANhyb_rscf00000286.1.g00006.1, FANhyb_rscf00000058.1.g00017.1, FANhyb_icon00011097_a.1.g00001.1, FANhyb_icon00005189_a.1.g00001.1,
FANhyb_icon00010864_a.1.g00001.1, FANhyb_rscf00000174.1.g00006.1, FANhyb_icon00006861_a.1.g00001.1, FANhyb_rscf00000100.1.g00007.1, FANhyb_rscf00000380.1.g00002.1, FANhyb_rscf00000991.1.g00001.1, FANhyb_rscf00001873.1.g00002.1, FANhyb_icon00002155_a.1.g00001.1, FANhyb_rscf00000967.1.g00004.1, FANhyb_icon00006440_a.1.g00001.1, FANhyb_icon00002212_a.1.g00001.1, FANhyb_rscf00000001.1.g00018.1, FANhyb_rscf00006830.1.g00001.1, FANhyb_rscf00004084.1.g00001.1, FANhyb_rscf00000528.1.g00001.1, FANhyb_rscf00000392.1.g00003.1, FANhyb_rscf00002021.1.g00002.1, FANhyb_rscf00002477.1.g00003.1, FANhyb_rscf00000246.1.g00001.1, FANhyb_rscf00000164.1.g00016.1, FANhyb_icon00002676_a.1.g00001.1, FANhyb_rscf00000319.1.g00004.1, FANhyb_rscf00000748.1.g00001.1, FANhyb_rscf00000012.1.g00006.1, FANhyb_icon00015060_a.1.g00001.1,
FANhyb_rscf00002228.1.g00002.1, FANhyb_rscf00000649.1.g00003.1, FANhyb_rscf00000253.1.g00007.1, FANhyb_rscf00001287.1.g00002.1, FANhyb_rscf00000186.1.g00003.1, FANhyb_rscf00000665.1.g00004.1, FANhyb_icon00013347_a.1.g00001.1, FANhyb_icon00025241_a.1.g00001.1, FANhyb_rscf00001474.1.g00002.1, FANhyb_icon00000920_a.1.g00001.1, FANhyb_rscf00000380.1.g00001.1, FANhyb_rscf00003392.1.g00001.1, FANhyb_rscf00000856.1.g00003.1, FANhyb_icon00005372_a.1.g00001.1, FANhyb_icon00004327_a.1.g00001.1, FANhyb_icon18196103_o.1.g00001.1, FANhyb_rscf00000004.1.g00015.1, FANhyb_rscf00000721.1.g00005.1, FANhyb_rscf00000859.1.g00001.1, FANhyb_icon00003338_a.1.g00001.1, FANhyb_rscf00002076.1.g00002.1, FANhyb_rscf00001429.1.g00002.1, FANhyb_rscf00004906.1.g00001.1, FANhyb_rscf00000534.1.g00007.1, FANhyb_rscf00004220.1.g00001.1,
FANhyb_rscf00001275.1.g00001.1, FANhyb_rscf00000122.1.g00010.1, FANhyb_rscf00000004.1.g00019.1, FANhyb_rscf00000752.1.g00003.1, FANhyb_rscf00003319.1.g00001.1, FANhyb_rscf00000237.1.g00007.1, FANhyb_icon00010400_a.1.g00001.1, FANhyb_rscf00000028.1.g00010.1, FANhyb_rscf00003528.1.g00001.1, FANhyb_rscf00000915.1.g00001.1, FANhyb_rscf00000019.1.g00001.1, FANhyb_rscf00000143.1.g00008.1, FANhyb_rscf00000336.1.g00009.1, FANhyb_rscf00000519.1.g00001.1, FANhyb_rscf00007118.1.g00001.1, FANhyb_rscf00003547.1.g00001.1, FANhyb_rscf00000442.1.g00008.1, FANhyb_rscf00000097.1.g00005.1, FANhyb_rscf00000684.1.g00004.1, FANhyb_rscf00006662.1.g00002.1, FANhyb_icon18817033_o.1.g00001.1, FANhyb_rscf00001591.1.g00002.1, FANhyb_rscf00000413.1.g00009.1, FANhyb_rscf00000941.1.g00005.1, FANhyb_rscf00000646.1.g00005.1,
FANhyb_rscf00005625.1.g00001.1, FANhyb_icon00002031_a.1.g00001.1, FANhyb_rscf00000005.1.g00035.1, FANhyb_rscf00001069.1.g00004.1, FANhyb_icon00000344_a.1.g00001.1, FANhyb_rscf00002083.1.g00001.1, FANhyb_rscf00003288.1.g00001.1, FANhyb_rscf00000070.1.g00021.1, FANhyb_icon00017941_a.1.g00001.1, FANhyb_rscf00000113.1.g00020.1, FANhyb_rscf00000788.1.g00008.1, FANhyb_rscf00003036.1.g00001.1, FANhyb_icon00015719_a.1.g00001.1, FANhyb_icon00044544_a.1.g00001.1, FANhyb_rscf00001478.1.g00002.1, FANhyb_rscf00001809.1.g00003.1, FANhyb_rscf00003433.1.g00001.1, FANhyb_rscf00002098.1.g00001.1, FANhyb_rscf00003435.1.g00001.1, FANhyb_icon00016777_a.1.g00001.1, FANhyb_rscf00000092.1.g00006.1, FANhyb_icon00018037_a.1.g00001.1, FANhyb_rscf00000220.1.g00006.1, FANhyb_icon00026218_a.1.g00001.1, FANhyb_rscf00000041.1.g00018.1

Regulon: FANhyb_rscf00001325.1.g00003.1 targets
